PlantSEED subsystem: Phospholipid desaturation

Organism: Arabidopsis lyrata. PlantSEED functional roles with their genes and reactions; genes were assigned by protein similarity to curated Arabidopsis enzymes.

Omega-6 oleate desaturase (EC 1.14.19.-)
  genes: 478568
  1-(9Z-octadecenoyl)-2-(9Z,12Z-octadecadienoyl)-sn-glycero-3-phosphocholine <=> 2 H+ + 1,2-(9Z,12Z-octadecadienoyl)-sn-glycero-3-phosphocholine
  1,2-(9Z-octadecenoyl)-sn-glycero-3-phosphocholine <=> 2 H+ + 1-18:2-2-18:1-phosphatidylcholine
  1-Hexadecanoyl-2-(9Z-octadecenoyl)-sn-glycero-3-phosphocholine <=> 2 H+ + 1-16:0-2-18:2-phosphatidylcholine
  1,2-(9Z-octadecenoyl)-sn-glycero-3-phosphocholine <=> 2 H+ + 1-(9Z-octadecenoyl)-2-(9Z,12Z-octadecadienoyl)-sn-glycero-3-phosphocholine
  1-(9Z-octadecenoyl)-2-(9Z,12Z,15Z-octadecatrienoyl)-sn-glycero-3-phosphocholine <=> 2 H+ + 1-(9Z,12Z-octadecadienoyl)-2-(9Z,12Z,15Z-octadecatrienoyl)-sn-glycero-3-phosphocholine
  1-18:3-2-18:1-phosphatidylcholine <=> 2 H+ + 1-18:3-2-18:2-phosphatidylcholine
  1-18:2-2-18:1-phosphatidylcholine <=> 2 H+ + 1,2-(9Z,12Z-octadecadienoyl)-sn-glycero-3-phosphocholine
Omega-3 linoleate desaturase (EC 1.14.19.-)
  genes: 481907
  1-18:3-2-18:2-phosphatidylcholine <=> 2 H+ + 1,2-(9Z,12Z,15Z-octadecatrienoyl)-sn-glycero-3-phosphocholine
  1,2-(9Z,12Z-octadecadienoyl)-sn-glycero-3-phosphocholine <=> 2 H+ + 1-18:3-2-18:2-phosphatidylcholine
  1-18:2-2-18:1-phosphatidylcholine <=> 2 H+ + 1-18:3-2-18:1-phosphatidylcholine
  1,2-(9Z,12Z-octadecadienoyl)-sn-glycero-3-phosphocholine <=> 2 H+ + 1-(9Z,12Z-octadecadienoyl)-2-(9Z,12Z,15Z-octadecatrienoyl)-sn-glycero-3-phosphocholine
  1-16:0-2-18:2-phosphatidylcholine <=> 2 H+ + 1-16:0-2-18:3-phosphatidylcholine
  1-(9Z-octadecenoyl)-2-(9Z,12Z-octadecadienoyl)-sn-glycero-3-phosphocholine <=> 2 H+ + 1-(9Z-octadecenoyl)-2-(9Z,12Z,15Z-octadecatrienoyl)-sn-glycero-3-phosphocholine
  1-(9Z,12Z-octadecadienoyl)-2-(9Z,12Z,15Z-octadecatrienoyl)-sn-glycero-3-phosphocholine <=> 2 H+ + 1,2-(9Z,12Z,15Z-octadecatrienoyl)-sn-glycero-3-phosphocholine
FAD4-type (trans) fatty acid desaturase (EC 1.14.19.-)
  genes: 875710, 492093, 899876, 481151
  1-(9Z,12Z-octadecadienoyl)-2-hexadecanoyl-sn-glycero-3-phospho-(1'-sn-glycerol) <=> 2 H+ + 1-(9Z,12Z-octadecadienoyl)-2-(3E-hexadecenoyl)-sn-glycero-3-phospho-(1'-sn-glycerol)
  1-18:1-2-16:0-phosphatidylglycerol <=> 2 H+ + 1-(9Z-octadecenoyl)-2-(3E-hexadecenoyl)-sn-glycero-3-phospho-(1'-sn-glycerol)
  1-(9Z,12Z,15Z-octadecatrienoyl)-2-hexadecanoyl-sn-glycero-3-phospho-(1'-sn-glycerol) <=> 2 H+ + 1-(9Z,12Z,15Z-octadecatrienoyl)-2-(3E-hexadecenoyl)-sn-glycero-3-phospho-(1'-sn-glycerol)
Omega-6 fatty acid desaturase (EC 1.14.19.-)
  genes: 491653, 478568
  O2 + Donor-H2 + Oleoyl-groups <=> 2 H2O + Acceptor + Linoleoyl-groups
  1-(9Z-octadecenoyl)-2-(7Z,10Z-hexadecadienoyl)-3-O-beta-D-galactosyl-sn-glycerol <=> 2 H+ + 1-(9Z,12Z-octadecadienoyl)-2-(7Z,10Z-hexadecadienoyl)-3-O-beta-D-galactosyl-sn-glycerol
  1-(9Z,12Z,15Z-octadecatrienoyl)-2-(7Z-hexadecenoyl)-3-O-beta-D-galactosyl-sn-glycerol <=> 2 H+ + 1-(9Z,12Z,15Z-octadecatrienoyl)-2-(7Z,10Z-hexadecadienoyl)-3-O-beta-D-galactosyl-sn-glycerol
  1-(9Z-octadecenoyl)-2-(7Z,10Z,13Z-hexadecatrienoyl)-3-O-beta-D-galactosyl-sn-glycerol <=> 2 H+ + 1-(9Z,12Z-octadecadienoyl)-2-(7Z,10Z,13Z-hexadecatrienoyl)-3-O-beta-D-galactosyl-sn-glycerol
  1-18:1-2-16:0-digalactosyldiacylglycerol <=> 2 H+ + 1-18:2-2-16:0-digalactosyldiacylglycerol
  1-(9Z-octadecenoyl)-2-(7Z-hexadecenoyl)-3-O-beta-D-galactosyl-sn-glycerol, <=> 2 H+ + 1-(9Z,12Z-octadecadienoyl)-2-(7Z-hexadecenoyl)-3-O-beta-D-galactosyl-sn-glycerol
  1-(9Z-octadecenoyl)-2-(7Z-hexadecenoyl)-3-O-beta-D-galactosyl-sn-glycerol, <=> 2 H+ + 1-(9Z-octadecenoyl)-2-(7Z,10Z-hexadecadienoyl)-3-O-beta-D-galactosyl-sn-glycerol
  1-(9Z-octadecenoyl)-2-(3E-hexadecenoyl)-sn-glycero-3-phospho-(1'-sn-glycerol) <=> 2 H+ + 1-(9Z,12Z-octadecadienoyl)-2-(3E-hexadecenoyl)-sn-glycero-3-phospho-(1'-sn-glycerol)
  1-(9Z,12Z-octadecadienoyl)-2-(7Z-hexadecenoyl)-3-O-beta-D-galactosyl-sn-glycerol <=> 2 H+ + 1-(9Z,12Z-octadecadienoyl)-2-(7Z,10Z-hexadecadienoyl)-3-O-beta-D-galactosyl-sn-glycerol
  1-(9Z-octadecenoyl)-2-hexadecanoyl-3-O-beta-D-galactosyl-sn-glycerol <=> 2 H+ + 1-(9Z,12Z-octadecadienoyl)-2-hexadecanoyl-3-O-beta-D-galactosyl-sn-glycerol
  1-18:1-2-16:0-phosphatidylglycerol <=> 2 H+ + 1-(9Z,12Z-octadecadienoyl)-2-hexadecanoyl-sn-glycero-3-phospho-(1'-sn-glycerol)
Omega-3 fatty acid desaturase (EC 1.14.19.-)
  genes: 478456, 487353, 481907
  1,2-(9Z,12Z-octadecadienoyl)-3-O-beta-D-galactosyl-sn-glycerol <=> 2 H+ + 1-(9Z,12Z-octadecadienoyl)-2-(9Z,12Z,15Z-octadecatrienoyl)-3-O-beta-D-galactosyl-sn-glycerol
  1-16:0-2-18:2-digalactosyldiacylglycerol <=> 2 H+ + 1-16:0-2-18:3-digalactosyldiacylglycerol
  1-(9Z,12Z-octadecadienoyl)-2-hexadecanoyl-3-O-beta-D-galactosyl-sn-glycerol <=> 2 H+ + 1-(9Z,12Z,15Z-octadecatrienoyl)-2-hexadecanoyl-3-O-beta-D-galactosyl-sn-glycerol
  1-(9Z,12Z-octadecadienoyl)-2-(7Z,10Z-hexadecadienoyl)-3-O-beta-D-galactosyl-sn-glycerol <=> 2 H+ + 1-(9Z,12Z,15Z-octadecatrienoyl)-2-(7Z,10Z-hexadecadienoyl)-3-O-beta-D-galactosyl-sn-glycerol
  1-(9Z,12Z-octadecadienoyl)-2-(9Z,12Z,15Z-octadecatrienoyl)-3-O-beta-D-galactosyl-sn-glycerol <=> 2 H+ + 1,2-(9Z,12Z,15Z-octadecatrienoyl)-3-O-beta-D-galactosyl-sn-glycerol
  1-18:2-2-16:0-digalactosyldiacylglycerol <=> 2 H+ + 1-18:3-2-16:0-digalactosyldiacylglycerol
  1-(9Z,12Z-octadecenoyl)-2-(9Z,12Z,15Z-octadecatrienoyl)-3-O-[alpha-D-galactosyl-(1->6)-O-beta-D-galactosyl]-sn-glycerol <=> 2 H+ + 1,2-(9Z,12Z,15Z-octadecatrienoyl)-3-O-[alpha-D-galactosyl-(1->6)-O-beta-D-galactosyl]-sn-glycerol
  1,2-(9Z,12Z-octadecadienoyl)-3-O-[alpha-D-galactosyl-(1->6)-O-beta-D-galactosyl]-sn-glycerol <=> 2 H+ + 1-18:3-2-18:2-digalactosyldiacylglycerol
  1-(9Z,12Z-octadecadienoyl)-2-(7Z-hexadecenoyl)-3-O-beta-D-galactosyl-sn-glycerol <=> 2 H+ + 1-(9Z,12Z,15Z-octadecatrienoyl)-2-(7Z-hexadecenoyl)-3-O-beta-D-galactosyl-sn-glycerol
  1,2-(9Z,12Z-octadecadienoyl)-3-O-[alpha-D-galactosyl-(1->6)-O-beta-D-galactosyl]-sn-glycerol <=> 2 H+ + 1-(9Z,12Z-octadecenoyl)-2-(9Z,12Z,15Z-octadecatrienoyl)-3-O-[alpha-D-galactosyl-(1->6)-O-beta-D-galactosyl]-sn-glycerol
  1-(9Z,12Z-octadecadienoyl)-2-(7Z,10Z-hexadecadienoyl)-3-O-beta-D-galactosyl-sn-glycerol <=> 2 H+ + 1-(9Z,12Z-octadecadienoyl)-2-(7Z,10Z,13Z-hexadecatrienoyl)-3-O-beta-D-galactosyl-sn-glycerol
  1-(9Z,12Z-octadecadienoyl)-2-hexadecanoyl-sn-glycero-3-phospho-(1'-sn-glycerol) <=> 2 H+ + 1-(9Z,12Z,15Z-octadecatrienoyl)-2-hexadecanoyl-sn-glycero-3-phospho-(1'-sn-glycerol)
  1-(9Z,12Z,15Z-octadecatrienoyl)-2-(7Z,10Z-hexadecadienoyl)-3-O-beta-D-galactosyl-sn-glycerol <=> 2 H+ + 1-(9Z,12Z,15Z-octadecatrienoyl)-2-(7Z,10Z,13Z-hexadecatrienoyl)-3-O-beta-D-galactosyl-sn-glycerol
  1-(9Z,12Z-octadecadienoyl)-2-(3E-hexadecenoyl)-sn-glycero-3-phospho-(1'-sn-glycerol) <=> 2 H+ + 1-(9Z,12Z,15Z-octadecatrienoyl)-2-(3E-hexadecenoyl)-sn-glycero-3-phospho-(1'-sn-glycerol)
  1,2-(9Z,12Z-octadecadienoyl)-3-O-beta-D-galactosyl-sn-glycerol <=> 2 H+ + 1-18:3-2-18:2-monogalactosyldiacylglycerol
  1-18:3-2-18:2-monogalactosyldiacylglycerol <=> 2 H+ + 1,2-(9Z,12Z,15Z-octadecatrienoyl)-3-O-beta-D-galactosyl-sn-glycerol
  1-(9Z-octadecenoyl)-2-(7Z,10Z-hexadecadienoyl)-3-O-beta-D-galactosyl-sn-glycerol <=> 2 H+ + 1-(9Z-octadecenoyl)-2-(7Z,10Z,13Z-hexadecatrienoyl)-3-O-beta-D-galactosyl-sn-glycerol
  1-18:3-2-18:2-digalactosyldiacylglycerol <=> 2 H+ + 1,2-(9Z,12Z,15Z-octadecatrienoyl)-3-O-[alpha-D-galactosyl-(1->6)-O-beta-D-galactosyl]-sn-glycerol
  1-(9Z,12Z-octadecadienoyl)-2-(7Z,10Z,13Z-hexadecatrienoyl)-3-O-beta-D-galactosyl-sn-glycerol <=> 2 H+ + 1-(9Z,12Z,15Z-octadecatrienoyl)-2-(7Z,10Z,13Z-hexadecatrienoyl)-3-O-beta-D-galactosyl-sn-glycerol

Class: Lipids

MetaCyc pathways covered: phospholipid desaturation